PpGpp biosynthesis in Marichromatium purpuratum 984

Class: Purine metabolism. Proteins placed by automatic annotation (unreviewed entries).

Sub-pathway: ppGpp from GDP
Step 1 of 1: guanosine-3',5'-bis(diphosphate) 3'-diphosphatase (EC 3.1.7.2). Genes: MARPU_16155 (W0E842)
  guanosine 3',5'-bis(diphosphate) + H2O = GDP + diphosphate + H(+) [RHEA:14253]
